Phenylalanine metabolism - Anolis sagrei ordinatus (Brown anole)
KEGG pathway asao00360
Organism: Anolis sagrei ordinatus (Brown anole) (Eukaryotes > Animals > Reptiles > Squamata)
The steps and any description are KEGG's general ones. This genome's genes are matched to them by orthology.
Class: Metabolism > Amino acid metabolism

## Reactions
* Phenylpyruvate <=> L-Phenylalanine. L-Phenylalanine + 2-Oxoglutarate <=> Phenylpyruvate + L-Glutamate (R00694, EC 2.6.1.1, 2.6.1.5). Catalysed by tyrosine aminotransferase: TAT (132782978); aspartate aminotransferase, cytoplasmic: GOT1 (132770842), GOT1L1 (132782517); aspartate aminotransferase, mitochondrial: GOT2 (132782956).
* Phenylpyruvate => 2-Hydroxyphenylacetate. Phenylpyruvate + Oxygen <=> 2-Hydroxyphenylacetate + CO2 (R01372, EC 1.13.11.27). Catalysed by 4-hydroxyphenylpyruvate dioxygenase: HPD (132781642).
* Phenylacetaldehyde <=> Phenylacetic acid. Phenylacetaldehyde + NAD+ + H2O <=> Phenylacetic acid + NADH + H+ (R02536, EC 1.2.1.5). Catalysed by aldehyde dehydrogenase (NAD(P)+): 132773317, 132761915.
* Phenylacetaldehyde <=> Phenylacetic acid. Phenylacetaldehyde + NADP+ + H2O <=> Phenylacetic acid + NADPH + H+ (R02537, EC 1.2.1.5). Catalysed by aldehyde dehydrogenase (NAD(P)+): 132773317, 132761915.
* Phenylpyruvate <=> 2-Hydroxy-3-phenylpropenoate (R01378, EC 5.3.2.1). Catalysed by phenylpyruvate tautomerase: MIF (132777470).
* L-Phenylalanine => Phenylpyruvate. L-Phenylalanine + H2O + Oxygen <=> Phenylpyruvate + Ammonia + Hydrogen peroxide (R00689, EC 1.4.3.2). Catalysed by L-amino-acid oxidase: 132765102, 132765119, 132765120, 132765121, 132766725.
* L-Phenylalanine => Phenethylamine. L-Phenylalanine <=> Phenethylamine + CO2 (R00699, EC 4.1.1.28). Catalysed by aromatic-L-amino-acid/L-tryptophan decarboxylase: DDC (132778500), 132778501.
* Phenethylamine <=> Phenylacetaldehyde. Phenethylamine + Oxygen + H2O <=> Phenylacetaldehyde + Ammonia + Hydrogen peroxide (R02613, EC 1.4.3.21, 1.4.3.4). Catalysed by monoamine oxidase: 132771790, 132771791; primary-amine oxidase: 132778380, 132778381, 132779633, 132770573.
* L-Phenylalanine => L-Tyrosine. Tetrahydrobiopterin + L-Phenylalanine + Oxygen <=> Dihydrobiopterin + L-Tyrosine + H2O (R01795, EC 1.14.16.1). Catalysed by phenylalanine-4-hydroxylase: PAH (132775851).

## Compounds on the reference map, across all species
Pyruvate; Acetyl-CoA; Succinate; L-Phenylalanine; L-Tyrosine; Acetaldehyde; Succinyl-CoA; Fumarate; Phenylpyruvate; trans-Cinnamate; Benzoyl-CoA; Phenylacetyl-CoA; 2-Hydroxy-2,4-pentadienoate; Phenylacetaldehyde; 4-Hydroxyphenylacetate; 3-(2-Hydroxyphenyl)propanoate; trans-2-Hydroxycinnamate; alpha-Oxo-benzeneacetic acid; 3-Oxoadipyl-CoA; D-Phenylalanine; 2-Phenylacetamide; 2-Hydroxy-3-phenylpropenoate; N-Acetyl-L-phenylalanine; 4-Hydroxy-2-oxopentanoate; 3-(2,3-Dihydroxyphenyl)propanoate; Phenylacetylglutamine; 2-Hydroxy-6-oxonona-2,4-diene-1,9-dioate; Phenethylamine; 3-Hydroxyphenylacetate; Phenylacetylglycine; Phenyllactate; Phenylpropanoate; 2-Hydroxyphenylacetate; Phenylethyl alcohol; 2,6-Dihydroxyphenylacetate; Phenylacetic acid; 3-(3-Hydroxyphenyl)propanoic acid; cis-3-(Carboxy-ethyl)-3,5-cyclo-hexadiene-1,2-diol; trans-3-Hydroxycinnamate; cis-3-(3-Carboxyethenyl)-3,5-cyclohexadiene-1,2-diol; trans-2,3-Dihydroxycinnamate; 2-Hydroxy-6-ketononatrienedioate; 5-Carboxy-2-pentenoyl-CoA; (3S)-3-Hydroxyadipyl-CoA; Phenylglyoxylyl-CoA; 3-Oxo-5,6-dehydrosuberyl-CoA; 3-Oxo-5,6-dehydrosuberyl-CoA semialdehyde; 2-Oxepin-2(3H)-ylideneacetyl-CoA; 2-(1,2-Epoxy-1,2-dihydrophenyl)acetyl-CoA

## Related pathways
* Glycolysis / Gluconeogenesis; Citrate cycle (TCA cycle); Tyrosine metabolism; Phenylalanine, tyrosine and tryptophan biosynthesis
